Target: Kcnk7
Organism: Mus musculus (translated from human by orthology)
Identifier: A0A494B9E8

Regulation collected from pathway and interaction resources:
- Foxp3 (Forkhead box protein P3) regulates transcription of Kcnk7 [HTRIdb; PMID 20554955]